Exopolysaccharide biosynthesis - Mycolicibacterium duvalii
KEGG pathway mdu00543
Organism: Mycolicibacterium duvalii (Prokaryotes > Bacteria > Actinomycetota > Mycolicibacterium)
Genes are placed on KEGG's reference pathway by orthology. The organism may not use every step.
Only part of this genome's gene assignments is listed here.
Class: Metabolism > Glycan biosynthesis and metabolism

Extracellular polysaccharides or exopolysaccharides (EPS) are diverse macromolecules synthesized by microorganisms and secreted into the surrounding environment. Major parts of biofilms for bacterial communities are formed by exopolysaccharides, such as colonic acid, alginate, Psl polysaccharide, poly-N-acetyl-glucosamine and vibrio polysaccharide. Other examples of EPSs include amylovoran and stewartan in plant-pathogenic bacteria, as well as industrially used xanthan.

## Genes
  wecA (MDUV_03320): UDP-GlcNAc:undecaprenyl-phosphate/decaprenyl-phosphate GlcNAc-1-phosphate transferase [K02851; EC 2.7.8.33, 2.7.8.35]
